Aminosugar metabolism in Corynebacterium glucuronolyticum ATCC 51866
Subsystem of AGORA2 Corynebacterium glucuronolyticum ATCC 51866, a genome-scale metabolic model of Corynebacterium glucuronolyticum ATCC 51866, version 2.01. It holds 18 reactions and 23 genes.

reaction | equation | compartment | EC | gene rule | PMID
AHEXASE3: Hexosaminidase | N,N-diacetylchitobiose + H2O <=> 2 N-acetyl-D-glucosamine | cytosol | 3.2.1.52 | HMPREF0293_RS01960 | -
CDPGHL: CDPglucose 4,6-hydro-lyase | CDPglucose => CDP-4-dehydro-6-deoxy-D-glucose + H2O | cytosol | 4.2.1.45 | HMPREF0293_RS04080 or WP_005390007.1 | -
G4E: UDPglucosamine 4-epimerase | UDP-glucosamine <=> UDP-galactosamine | cytosol | - | WP_005390767.1 or HMPREF0293_RS04775 or HMPREF0293_RS06490 | -
UAGDP: UDP-N-Acetylglucosamine Diphosphorylase | N-Acetyl-D-glucosamine 1-phosphate + H+ + UTP => Diphosphate + UDP-N-acetyl-alpha-D-glucosamine(2-) | cytosol | 2.7.7.23 | 548478.3.2141_5_4.peg | -
UAG2E: UDP-N-acetylglucosamine 2-epimerase | UDP-N-acetyl-alpha-D-glucosamine(2-) <=> UDP-N-acetyl-D-mannosamine | cytosol | 5.1.3.14 | WP_034988524.1 or HMPREF0293_RS00385 | -
UACMAMAT: beta-1,4-N-acetylmannosaminyltransferase | UDP-N-acetyl-D-mannosamine + Undecaprenyl diphospho N-acetyl-glucosamine <=> N-Acetyl-beta-D-mannosaminyl-1,4-N-acetyl-D- glucosaminyldiphosphoundecaprenol + H+ + UDP | cytosol | 2.4.1.187 | - | -
UACMAMO: UDP-N-acetyl-D-mannosamine oxidoreductase | H2O + 2 NAD+ + UDP-N-acetyl-D-mannosamine => 3 H+ + 2 NADH + UDP-N-acetyl-D-mannosaminouronate | cytosol | 1.1.1.336 | WP_005394405.1 | -
UAG2EMA: UDP-N-acetyl-D-glucosamine 2-epimerase (Hydrolysis) | H2O + UDP-N-acetyl-alpha-D-glucosamine(2-) <=> N-acetyl-D-mannosamine + H+ + UDP | cytosol | 3.2.1.183, 5.1.3.14, 5.1.3.7 | HMPREF0293_RS00385 or WP_034988524.1 | -
ACNAMS: N-acetylneuraminate synthase | N-acetyl-D-mannosamine + H2O + Phosphoenolpyruvate => N-acetylneuraminate + phosphate | cytosol | 2.5.1.56, 4.1.3.19 | WP_005394060.1 | -
AMAPH: N-Acetyl-D-mannosamine 6-phosphate hydrolase | N-acetyl-D-mannosamine + phosphate <=> N-acetyl-D-mannosamine 6-phosphate(2-) + H2O | cytosol | - | WP_005393710.1 | -
ACNAM9PL: N-Acetylneuraminate 9-Phosphate Pyruvate-Lyase (Pyruvate-Phosphorylating) | N-acetyl-D-mannosamine 6-phosphate(2-) + H2O + Phosphoenolpyruvate => N-Acetylneuraminate 9-phosphate + phosphate | cytosol | 2.5.1.57 | WP_005394060.1 | -
AMANAPEr: N-acetylmannosamine 6-phosphate epimerase | N-acetyl-D-mannosamine 6-phosphate(2-) <=> N-acetyl-D-glucosamine 6-phosphate(2-) | cytosol | 5.1.3.9 | WP_005394353.1 or HMPREF0293_RS05540 | -
AGDC: N-Acetylglucosamine-6-Phosphate Deacetylase | N-acetyl-D-glucosamine 6-phosphate(2-) + H2O => Acetate + D-Glucosamine 6-phosphate | cytosol | 3.5.1.25 | HMPREF0293_RS05520 or WP_005394351.1 | -
G6PDA: Glucosamine-6-Phosphate Deaminase | D-Glucosamine 6-phosphate + H2O => D-Fructose 6-phosphate + Ammonium | cytosol | 3.5.99.6 | HMPREF0293_RS05530 or WP_005389031.1 | -
GF6PTA: Glutamine-Fructose-6-Phosphate Transaminase | D-Fructose 6-phosphate + L-glutamine => D-Glucosamine 6-phosphate + L-glutamate | cytosol | 2.6.1.16 | 548478.3.1970.peg | -
UAG4E: UDP-N-Acetylglucosamine 4-Epimerase | UDP-N-acetyl-alpha-D-glucosamine(2-) <=> UDP-N-acetyl-D-galactosamine(2-) | cytosol | 5.1.3.7 | HMPREF0293_RS04775 or WP_005390767.1 or HMPREF0293_RS06490 | -
UAGCVT_r: UDP-N-acetylglucosamine 1-carboxyvinyltransferase (EC 2.5.1.7) | Phosphoenolpyruvate + UDP-N-acetyl-alpha-D-glucosamine(2-) <=> phosphate + UDP-N-acetyl-3-O-(1-carboxyvinyl)-D-glucosamine | cytosol | 2.5.1.7 | WP_005388854.1 or HMPREF0293_RS03385 | -
UDPGALM: UDPgalactopyranose mutase | UDP-D-galactose(2-) => UDP-D-galacto-1,4-furanose | cytosol | 5.4.99.9 | HMPREF0293_RS01675 or WP_005393272.1 | -